AGORA2 Bacteroides caecimuris I48: Glycolysis/gluconeogenesis
Organism: Bacteroides caecimuris I48
23 reactions and 23 genes.

reaction | equation | compartment | EC | gene rule | PMID
6-phospho-beta-glucosidase | H2O + Salicin 6-phosphate => 2-(Hydroxymethyl)phenol + D-Glucose 6-phosphate | cytosol | 3.2.1.86 | - | -
alpha-D-Glucose 6-phosphate ketol-isomerase | D-Glucose 6-phosphate <=> beta-D-glucose 6-phosphate | cytosol | 5.3.1.9 | ADH74_RS08010 | -
beta-D-Glucose 6-phosphate ketol-isomerase | beta-D-glucose 6-phosphate <=> D-Fructose 6-phosphate | cytosol | 5.3.1.9 | ADH74_RS08010 | -
Phosphofructokinase | ATP + D-Fructose 6-phosphate => ADP + D-Fructose 1,6-bisphosphate + H+ | cytosol | 2.7.1.11 | ADH74_RS13860 or ADH74_RS07715 | -
Fructose-Bisphosphate Aldolase | D-Fructose 1,6-bisphosphate <=> Dihydroxyacetone phosphate + Glyceraldehyde 3-phosphate | cytosol | 4.1.2.13 | ADH74_RS06695 | -
Triose-Phosphate Isomerase | Dihydroxyacetone phosphate <=> Glyceraldehyde 3-phosphate | cytosol | 5.3.1.1 | ADH74_RS19095 or ADH74_RS19100 | -
Glyceraldehyde-3-Phosphate Dehydrogenase | Glyceraldehyde 3-phosphate + NAD+ + phosphate <=> 3-Phospho-D-glyceroyl phosphate + H+ + NADH | cytosol | 1.2.1.12, 1.2.1.59 | ADH74_RS05635 | -
Phosphoglycerate Kinase | 3-Phospho-D-glycerate + ATP <=> 3-Phospho-D-glyceroyl phosphate + ADP | cytosol | 2.7.2.3 | ADH74_RS06600 | -
Fructose-Bisphosphatase | D-Fructose 1,6-bisphosphate + H2O => D-Fructose 6-phosphate + phosphate | cytosol | 3.1.3.11 | ADH74_RS09290 | -
Glucose-6-Phosphate Isomerase | D-Glucose 6-phosphate <=> D-Fructose 6-phosphate | cytosol | 5.3.1.9 | ADH74_RS08010 | -
phosphoglucomutase | beta D-Glucose 1-phosphate <=> beta-D-glucose 6-phosphate | cytosol | 5.4.2.2 | ADH74_RS08025 | -
Phosphoglucomutase | D-Glucose 1-phosphate <=> D-Glucose 6-phosphate | cytosol | 5.4.2.2, 5.4.2.5, 5.4.2.8 | ADH74_RS00200 | -
Acetyl Coenzyme A Synthetase | Acetate + ATP + CoA => Acetyl-CoA + AMP + Diphosphate | cytosol | 6.2.1.1 | - | -
Enolase | D-Glycerate 2-phosphate <=> H2O + Phosphoenolpyruvate | cytosol | 4.2.1.11 | ADH74_RS03995 | -
Pyruvate Kinase | ADP + H+ + Phosphoenolpyruvate => ATP + Pyruvate | cytosol | 2.7.1.40 | ADH74_RS01975 | -
Pyruvate,phosphate dikinase. | ATP + phosphate + Pyruvate => AMP + H+ + Phosphoenolpyruvate + Diphosphate | cytosol | 2.7.9.1 | ADH74_RS15955 | -
phosphoenolpyruvate synthase | ATP + H2O + Pyruvate => AMP + 2 H+ + Phosphoenolpyruvate + phosphate | cytosol | 2.7.9.2 | ADH74_RS07485 | -
aldose 1-epimerase (glucose), reversible | beta D-glucose <=> D-glucose | cytosol | 5.1.3.3 | ADH74_RS11665 or ADH74_RS09700 or ADH74_RS09755 | -
Hexokinase (D-Glucose:ATP) | ATP + D-glucose => ADP + D-Glucose 6-phosphate + H+ | cytosol | 2.7.1.1, 2.7.1.2 | ADH74_RS03590 or ADH74_RS15190 | -
ATPD-glucose 6-phosphotransferase | ATP + beta D-glucose => ADP + beta-D-glucose 6-phosphate + H+ | cytosol | 2.7.1.1 | ADH74_RS15190 or ADH74_RS03590 | -
pyruvate dehydrogenase (dihydrolipoamide dehydrogenase) | dihydrolipoamide + NAD+ => H+ + lipoamide + NADH | cytosol | 1.8.1.4 | ADH74_RS01025 or ADH74_RS00215 | -
Phosphofructokinase | ATP + D-Tagatose 6-phosphate => ADP + H+ + D-Tagatose 1,6-biphosphate | cytosol | 2.7.1.11 | ADH74_RS07715 or ADH74_RS13860 | -
Phosphoglycerate Mutase | D-Glycerate 2-phosphate <=> 3-Phospho-D-glycerate | cytosol | 5.4.2.1, 5.4.2.11, 5.4.2.12 | ADH74_RS14200 | -

Genes: ADH74_RS03995, ADH74_RS06695, ADH74_RS09290, ADH74_RS08010, ADH74_RS11665, ADH74_RS09700, ADH74_RS09755, ADH74_RS05635, ADH74_RS03590, ADH74_RS15190, ADH74_RS01025, ADH74_RS00215, ADH74_RS13860, ADH74_RS07715, ADH74_RS06600, ADH74_RS14200, ADH74_RS00200, ADH74_RS08025, ADH74_RS15955, ADH74_RS07485, ADH74_RS01975, ADH74_RS19095, ADH74_RS19100